Beta-ketoadipate pathway in Klenkia taihuensis

Class: Aromatic compound metabolism. Proteins placed by automatic annotation (unreviewed entries).

Sub-pathway: 5-oxo-4,5-dihydro-2-furylacetate from catechol
Step 3 of 3: muconolactone Delta-isomerase (EC 5.3.3.4). Genes: SAMN05661030_2999 (A0A1I1QWF3), SAMN05661030_3863 (A0A1I1U0C0)
  (S)-muconolactone = (4,5-dihydro-5-oxofuran-2-yl)-acetate [RHEA:12348]
